Purine metabolism - Methanospirillum purgamenti
KEGG pathway mrtj00230
Organism: Methanospirillum purgamenti (Prokaryotes > Archaea > Methanobacteriota > Methanospirillum)
Genes are placed on KEGG's reference pathway by orthology. The organism may not use every step.
Class: Metabolism > Nucleotide metabolism

[Adenine ribonucleotide biosynthesis, IMP => ADP,ATP (module M00049, complete in this genome)]
Step 1: IMP => N6-(1,2-Dicarboxyethyl)-AMP. GTP + IMP + L-Aspartate <=> GDP + Orthophosphate + N6-(1,2-Dicarboxyethyl)-AMP (R01135, EC 6.3.4.4). Catalysed by adenylosuccinate synthase: KHC33_16290.
Step 2: N6-(1,2-Dicarboxyethyl)-AMP => AMP. N6-(1,2-Dicarboxyethyl)-AMP <=> Fumarate + AMP (R01083, EC 4.3.2.2). Catalysed by adenylosuccinate lyase: KHC33_09495.
Step 3: AMP <=> ADP. ATP + AMP <=> 2 ADP (R00127, EC 2.7.4.3). Catalysed by adenylate kinase: KHC33_15555; adenylate kinase: KHC33_00450.
Step 4: ADP <=> ATP. ATP + NDP <=> ADP + Nucleoside triphosphate (R00331, EC 2.7.4.6). Catalysed by nucleoside-diphosphate kinase: ndk (KHC33_06235).

[De novo purine biosynthesis, PRPP + glutamine => IMP (module M00048, partly present)]
Step 1: 5-Phospho-alpha-D-ribose 1-diphosphate + L-Glutamine => 5-Phosphoribosylamine. 5-Phosphoribosylamine + Diphosphate + L-Glutamate <=> L-Glutamine + 5-Phospho-alpha-D-ribose 1-diphosphate + H2O (R01072, EC 2.4.2.14). Catalysed by amidophosphoribosyltransferase: purF (KHC33_01595).
Step 2: 5-Phosphoribosylamine => 5'-Phosphoribosylglycinamide. ATP + 5-Phosphoribosylamine + Glycine <=> ADP + Orthophosphate + 5'-Phosphoribosylglycinamide (R04144, EC 6.3.4.13). Catalysed by phosphoribosylamine---glycine ligase: purD (KHC33_08570).
Step 3: 5'-Phosphoribosylglycinamide => 5'-Phosphoribosyl-N-formylglycinamide. 10-Formyltetrahydrofolate + 5'-Phosphoribosylglycinamide <=> Tetrahydrofolate + 5'-Phosphoribosyl-N-formylglycinamide (R04325, EC 2.1.2.2). Catalysed by phosphoribosylglycinamide formyltransferase 1: KHC33_01840.
Step 4: 5'-Phosphoribosyl-N-formylglycinamide => 2-(Formamido)-N1-(5'-phosphoribosyl)acetamidine. ATP + 5'-Phosphoribosyl-N-formylglycinamide + L-Glutamine + H2O <=> ADP + Orthophosphate + 2-(Formamido)-N1-(5'-phosphoribosyl)acetamidine + L-Glutamate (R04463, EC 6.3.5.3). Catalysed by phosphoribosylformylglycinamidine synthase subunit PurQ / glutaminase: KHC33_11360; phosphoribosylformylglycinamidine synthase subunit PurSL: KHC33_11365.
Step 5: 2-(Formamido)-N1-(5'-phosphoribosyl)acetamidine => Aminoimidazole ribotide. ATP + 2-(Formamido)-N1-(5'-phosphoribosyl)acetamidine <=> ADP + Orthophosphate + Aminoimidazole ribotide (R04208, EC 6.3.3.1). Catalysed by phosphoribosylformylglycinamidine cyclo-ligase: purM (KHC33_01625).
Step 6: Aminoimidazole ribotide => 5-Carboxyamino-1-(5-phospho-D-ribosyl)imidazole. Reaction R07404. No gene is listed for this step.
Step 7: 5-Carboxyamino-1-(5-phospho-D-ribosyl)imidazole <=> 1-(5-Phospho-D-ribosyl)-5-amino-4-imidazolecarboxylate (R07405, EC 5.4.99.18). Catalysed by 5-(carboxyamino)imidazole ribonucleotide mutase: purE (KHC33_00020).
Step 8: 1-(5-Phospho-D-ribosyl)-5-amino-4-imidazolecarboxylate <=> 1-(5'-Phosphoribosyl)-5-amino-4-(N-succinocarboxamide)-imidazole. ATP + 1-(5-Phospho-D-ribosyl)-5-amino-4-imidazolecarboxylate + L-Aspartate <=> ADP + Orthophosphate + 1-(5'-Phosphoribosyl)-5-amino-4-(N-succinocarboxamide)-imidazole (R04591, EC 6.3.2.6). Catalysed by phosphoribosylaminoimidazole-succinocarboxamide synthase: KHC33_06670.
Step 9: 1-(5'-Phosphoribosyl)-5-amino-4-(N-succinocarboxamide)-imidazole <=> 1-(5'-Phosphoribosyl)-5-amino-4-imidazolecarboxamide. 1-(5'-Phosphoribosyl)-5-amino-4-(N-succinocarboxamide)-imidazole <=> Fumarate + 1-(5'-Phosphoribosyl)-5-amino-4-imidazolecarboxamide (R04559, EC 4.3.2.2). Catalysed by adenylosuccinate lyase: KHC33_09495.
Step 10: 1-(5'-Phosphoribosyl)-5-amino-4-imidazolecarboxamide => 1-(5'-Phosphoribosyl)-5-formamido-4-imidazolecarboxamide. 10-Formyltetrahydrofolate + 1-(5'-Phosphoribosyl)-5-amino-4-imidazolecarboxamide <=> Tetrahydrofolate + 1-(5'-Phosphoribosyl)-5-formamido-4-imidazolecarboxamide (R04560, EC 2.1.2.3). Catalysed by phosphoribosylaminoimidazolecarboxamide formyltransferase / IMP cyclohydrolase: purH (KHC33_01735).
Step 11: 1-(5'-Phosphoribosyl)-5-formamido-4-imidazolecarboxamide <=> IMP. IMP + H2O <=> 1-(5'-Phosphoribosyl)-5-formamido-4-imidazolecarboxamide (R01127, EC 3.5.4.10). Catalysed by phosphoribosylaminoimidazolecarboxamide formyltransferase / IMP cyclohydrolase: purH.

[Guanine ribonucleotide biosynthesis, IMP => GDP,GTP (module M00050, partly present)]
Step 1: IMP => Xanthosine 5'-phosphate. IMP + NAD+ + H2O <=> Xanthosine 5'-phosphate + NADH + H+ (R01130, EC 1.1.1.205). Catalysed by IMP dehydrogenase: guaB (KHC33_03455).
Step 2: Xanthosine 5'-phosphate => GMP. ATP + Xanthosine 5'-phosphate + Ammonia <=> AMP + Diphosphate + GMP (R01230, EC 6.3.5.2). Catalysed by GMP synthase (glutamine-hydrolysing): guaA (KHC33_00465), KHC33_06155. Alternatively: ATP + Xanthosine 5'-phosphate + L-Glutamine + H2O <=> AMP + Diphosphate + GMP + L-Glutamate (R01231, EC 6.3.5.2). Catalysed by GMP synthase (glutamine-hydrolysing): guaA, KHC33_06155.
Step 3: GMP <=> GDP. Reaction R00332. No gene is listed for this step.
Step 4: GDP <=> GTP. ATP + GDP <=> ADP + GTP (R00330, EC 2.7.4.6). Catalysed by nucleoside-diphosphate kinase: ndk.

[Further reactions]
- IMP => Inosine. IMP + H2O <=> Inosine + Orthophosphate (R01126, EC 3.1.3.5). Catalysed by 5'/3'-nucleotidase: surE (KHC33_08685).
- AMP => Adenosine. AMP + H2O <=> Adenosine + Orthophosphate (R00183, EC 3.1.3.5). Catalysed by 5'/3'-nucleotidase: surE.
- Adenosine => Inosine. Adenosine + H2O <=> Inosine + Ammonia (R01560, EC 3.5.4.4). Catalysed by adenosine deaminase: KHC33_07120.
- GMP => Guanosine. GMP + H2O <=> Guanosine + Orthophosphate (R01227, EC 3.1.3.5). Catalysed by 5'/3'-nucleotidase: surE.
- D-Ribose 5-phosphate => 5-Phospho-alpha-D-ribose 1-diphosphate. ATP + D-Ribose 5-phosphate <=> AMP + 5-Phospho-alpha-D-ribose 1-diphosphate (R01049, EC 2.7.6.1). Catalysed by ribose-phosphate pyrophosphokinase: KHC33_08815.
- 1-(5'-Phosphoribosyl)-5-amino-4-imidazolecarboxamide <=> 5-Amino-4-imidazolecarboxyamide. 1-(5'-Phosphoribosyl)-5-amino-4-imidazolecarboxamide + Diphosphate <=> 5-Amino-4-imidazolecarboxyamide + 5-Phospho-alpha-D-ribose 1-diphosphate (R04378, EC 2.4.2.7). Catalysed by adenine phosphoribosyltransferase: KHC33_03550.
- Adenine => Hypoxanthine. Adenine + H2O <=> Hypoxanthine + Ammonia (R01244, EC 3.5.4.2). Catalysed by adenine deaminase: ade (KHC33_08385).
- dAMP <=> dADP. ATP + dAMP <=> ADP + dADP (R01547, EC 2.7.4.3). Catalysed by adenylate kinase: KHC33_15555; adenylate kinase: KHC33_00450.
- dADP <=> dATP. ATP + dADP <=> ADP + dATP (R01137, EC 2.7.4.6). Catalysed by nucleoside-diphosphate kinase: ndk.
- dAMP <=> Deoxyadenosine. dAMP + H2O <=> Deoxyadenosine + Orthophosphate (R02088, EC 3.1.3.5). Catalysed by 5'/3'-nucleotidase: surE.
- Deoxyadenosine => Deoxyinosine. Deoxyadenosine + H2O <=> Deoxyinosine + Ammonia (R02556, EC 3.5.4.4). Catalysed by adenosine deaminase: KHC33_07120.
- AMP <=> Adenine. AMP + Diphosphate <=> Adenine + 5-Phospho-alpha-D-ribose 1-diphosphate (R00190, EC 2.4.2.7). Catalysed by adenine phosphoribosyltransferase: KHC33_03550.
- AMP => Adenine. AMP + Orthophosphate <=> Adenine + D-Ribose 1,5-bisphosphate (R10836, EC 2.4.2.57). Catalysed by AMP phosphorylase: KHC33_15725.
- Inosine <=> IMP. ATP + Inosine <=> ADP + IMP (R01131, EC 2.7.1.73). Catalysed by nucleoside kinase: KHC33_04560.
- Xanthosine 5'-phosphate => Xanthosine. Xanthosine 5'-phosphate + H2O <=> Xanthosine + Orthophosphate (R02719, EC 3.1.3.5). Catalysed by 5'/3'-nucleotidase: surE.
- ATP => ADP. ATP + H2O <=> ADP + Orthophosphate (R00086, EC 3.6.1.15). Catalysed by nucleoside-triphosphatase: KHC33_14365.
- ATP => 3',5'-Cyclic AMP. ATP <=> 3',5'-Cyclic AMP + Diphosphate (R00089, EC 4.6.1.1). Catalysed by adenylate cyclase, class 2: cyaB (KHC33_08225).
- ATP => dATP. ATP + Formate <=> dATP + CO2 + H2O (R11634, EC 1.1.98.6). Catalysed by ribonucleoside-triphosphate reductase (formate): nrdD (KHC33_02965).
- GMP <=> Guanosine. ATP + Guanosine <=> ADP + GMP (R01228, EC 2.7.1.73). Catalysed by nucleoside kinase: KHC33_04560.
- dGDP <=> dGTP. ATP + dGDP <=> ADP + dGTP (R01857, EC 2.7.4.6). Catalysed by nucleoside-diphosphate kinase: ndk.
- dGTP => dGMP. dGTP + H2O <=> dGMP + Diphosphate (R01855, EC 3.6.1.-). Catalysed by XTP/dITP diphosphohydrolase: rdgB (KHC33_02605).
- dGMP <=> Deoxyguanosine. dGMP + H2O <=> Deoxyguanosine + Orthophosphate (R01968, EC 3.1.3.5). Catalysed by 5'/3'-nucleotidase: surE.
- N6-Succino-2-amino-2'-deoxyadenylate => dZMP. N6-Succino-2-amino-2'-deoxyadenylate <=> dZMP + Fumarate (R12851, EC 4.3.2.2). Catalysed by adenylosuccinate lyase: KHC33_09495.
- dZDP => dZTP. dZDP + ATP <=> dZTP + ADP (R12853, EC 2.7.4.6). Catalysed by nucleoside-diphosphate kinase: ndk.
- Guanosine 3'-diphosphate 5'-triphosphate <=> Guanosine 3',5'-bis(diphosphate). Guanosine 3'-diphosphate 5'-triphosphate + H2O <=> Guanosine 3',5'-bis(diphosphate) + Orthophosphate (R03409, EC 3.6.1.11, 3.6.1.40). Catalysed by exopolyphosphatase / guanosine-5'-triphosphate,3'-diphosphate pyrophosphatase: KHC33_01940, KHC33_01945.
- GTP => 3',5'-Cyclic GMP. GTP <=> 3',5'-Cyclic GMP + Diphosphate (R00434, EC 4.6.1.1). Catalysed by adenylate cyclase, class 2: cyaB.
- GTP => dGTP. GTP + Formate <=> dGTP + CO2 + H2O (R11633, EC 1.1.98.6). Catalysed by ribonucleoside-triphosphate reductase (formate): nrdD.
- IDP <=> ITP. ATP + IDP <=> ADP + ITP (R00722, EC 2.7.4.6). Catalysed by nucleoside-diphosphate kinase: ndk.
- ITP => IMP. ITP + H2O <=> IMP + Diphosphate (R00720, EC 3.6.1.66). Catalysed by XTP/dITP diphosphohydrolase: rdgB.
- ADP-ribose => D-Ribose 5-phosphate. ADP-ribose + H2O <=> AMP + D-Ribose 5-phosphate (R01054, EC 3.6.1.13, 3.6.1.-). Catalysed by ADP-ribose diphosphatase: KHC33_02785.
- alpha-D-Ribose 1-phosphate <=> D-Ribose 5-phosphate (R01057, EC 5.4.2.2). Catalysed by phosphomannomutase / phosphoglucomutase: glmM (KHC33_08080).
- XTP => Xanthosine 5'-phosphate. XTP + H2O <=> Xanthosine 5'-phosphate + Diphosphate (R02720, EC 3.6.1.66). Catalysed by XTP/dITP diphosphohydrolase: rdgB.
- dIDP <=> dITP. ATP + dIDP <=> ADP + dITP (R03530, EC 2.7.4.6). Catalysed by nucleoside-diphosphate kinase: ndk.
- dITP => 2'-Deoxyinosine 5'-phosphate. dITP + H2O <=> 2'-Deoxyinosine 5'-phosphate + Diphosphate (R03531, EC 3.6.1.66). Catalysed by XTP/dITP diphosphohydrolase: rdgB.
- 3'-AMP => Adenosine. 3'-AMP + H2O <=> Adenosine + Orthophosphate (R01562, EC 3.1.3.6). Catalysed by 5'/3'-nucleotidase: surE.
- Guanosine 3'-phosphate => Guanosine. Guanosine 3'-phosphate + H2O <=> Guanosine + Orthophosphate (R02148, EC 3.1.3.6). Catalysed by 5'/3'-nucleotidase: surE.

[Modules complete in this genome]
- Adenine ribonucleotide biosynthesis, IMP => ADP,ATP (M00049)
- PRPP biosynthesis, ribose-5P => PRPP (M00005)
- Pentose bisphosphate pathway (nucleoside degradation), archaea, nucleoside/NMP => 3-PGA/glycerone phosphate (M00968)
